Polyunsaturated fatty acid biosynthesis in Collichthys lucidus

Class: Lipid metabolism. Proteins placed by automatic annotation (unreviewed entries).

Member: very-long-chain 3-oxoacyl-CoA synthase (EC 2.3.1.199). Genes: ELOVL5 (D9C73_019844, A0A4U5VC71)
  a very-long-chain acyl-CoA + malonyl-CoA + H(+) = a very-long-chain 3-oxoacyl-CoA + CO2 + CoA [RHEA:32727]
  (5Z,8Z,11Z,14Z)-eicosatetraenoyl-CoA + malonyl-CoA + H(+) = (7Z,10Z,13Z,16Z)-3-oxodocosatetraenoyl-CoA + CO2 + CoA [RHEA:36475]
  (9Z)-octadecenoyl-CoA + malonyl-CoA + H(+) = 3-oxo-(11Z)-eicosenoyl-CoA + CO2 + CoA [RHEA:36511]
  (9Z,12Z)-octadecadienoyl-CoA + malonyl-CoA + H(+) = (11Z,14Z)-3-oxoicosa-11,14-dienoyl-CoA + CO2 + CoA [RHEA:36503]
  (9Z,12Z,15Z)-octadecatrienoyl-CoA + malonyl-CoA + H(+) = (11Z,14Z,17Z)-3-oxoeicosatrienoyl-CoA + CO2 + CoA [RHEA:36523]
  (11Z)-octadecenoyl-CoA + malonyl-CoA + H(+) = 3-oxo-(13Z)-eicosenoyl-CoA + CO2 + CoA [RHEA:39679]
  (6Z,9Z,12Z)-octadecatrienoyl-CoA + malonyl-CoA + H(+) = 3-oxo-(8Z,11Z,14Z)-eicosatrienoyl-CoA + CO2 + CoA [RHEA:35379]
  (9Z)-hexadecenoyl-CoA + malonyl-CoA + H(+) = 3-oxo-(11Z)-octadecenoyl-CoA + CO2 + CoA [RHEA:39675]
  (6Z,9Z,12Z,15Z)-octadecatetraenoyl-CoA + malonyl-CoA + H(+) = 3-oxo-(8Z,11Z,14Z,17Z)-eicosatetraenoyl-CoA + CO2 + CoA [RHEA:35391]
Member: acyl-CoA (8-3)-desaturase (EC 1.14.19.44). Genes: D9C73_007609 (A0A4U5UHF0)
  (8Z,11Z,14Z,17Z)-eicosatetraenoyl-CoA + 2 Fe(II)-[cytochrome b5] + O2 + 2 H(+) = (5Z,8Z,11Z,14Z,17Z)-eicosapentaenoyl-CoA + 2 Fe(III)-[cytochrome b5] + 2 H2O [RHEA:46420]
